Organism: Gordonia iterans. Proteins placed by automatic annotation (unreviewed entries).

Sub-pathway: phosphatidylethanolamine from CDP-diacylglycerol
Step 2 of 2: phosphatidylserine decarboxylase (EC 4.1.1.65). Genes: psd (C6V83_17730, A0A2S0KJI5)
  a 1,2-diacyl-sn-glycero-3-phospho-L-serine + H(+) = a 1,2-diacyl-sn-glycero-3-phosphoethanolamine + CO2 [RHEA:20828]

Pathway: phosphatidylethanolamine biosynthesis (phospholipid metabolism) in Gordonia iterans.
